Teichoic acid biosynthesis - Vibrio neptunius
KEGG pathway vnp00552
Organism: Vibrio neptunius (Prokaryotes > Bacteria > other Gammaproteobacteria > Vibrio)
Derived from the reference map by orthology, which does not show that the pathway is active here.
Only part of this genome's gene assignments is listed here.
Class: Metabolism > Glycan biosynthesis and metabolism

Teichoic acids (TAs) are a class of cell surface glycopolymers found in the cell wall of Gram-positive bacteria. They are anionic polymers consisting of glycerol phosphate (GroP) or ribitol phosphate (RboP) repeat units linked by phosphodiester bonds. There are two types of teichoic acids: wall teichoic acid (WTA), which is attached to peptidoglycan by a disaccharide linkage unit, and lipoteichoic acid (LTA), which is attached to the plasma membrane by the Glc-DAG anchor. The repat units of both WTA and LTA may further be modified by glycosyl residues and/or D-alanine esters, generating structural variations.

## Reactions
di-trans,poly-cis-Undecaprenyl diphosphate => di-trans,poly-cis-Undecaprenyl phosphate. di-trans,poly-cis-Undecaprenyl diphosphate + H2O <=> di-trans,poly-cis-Undecaprenyl phosphate + Orthophosphate (R05627, EC 3.6.1.27). Catalysed by undecaprenyl-diphosphatase: KW548_04250; undecaprenyl-diphosphatase: KW548_16115, KW548_16120.
UDP-N-acetyl-alpha-D-glucosamine => UDP-2-acetamido-4-dehydro-2,6-dideoxyglucose. UDP-N-acetyl-alpha-D-glucosamine <=> UDP-2-acetamido-4-dehydro-2,6-dideoxyglucose + H2O (R10266, EC 4.2.1.135). Catalysed by UDP-N-acetylglucosamine 4,6-dehydratase: KW548_01065.
